Ascorbate and aldarate metabolism - Aquisalimonas sp. 2447
KEGG pathway nax00053
Organism: Aquisalimonas sp. 2447 (Prokaryotes > Bacteria > other Gammaproteobacteria > Aquisalimonas)
Genes are placed on KEGG's reference pathway by orthology. The organism may not use every step.
Class: Metabolism > Carbohydrate metabolism

UDP-GlcA/GalA biosynthesis, UDP-Glc => UDP-GlcA => UDP-GalA (module M00999, complete in this genome)
1) UDP-glucose => UDP-glucuronate. UDP-glucose + H2O + 2 NAD+ <=> UDP-glucuronate + 2 NADH + 2 H+ (R00286, EC 1.1.1.22). Catalysed by UDPglucose 6-dehydrogenase: HC341_16430.
2) UDP-glucuronate <=> UDP-D-galacturonate (R01385, EC 5.1.3.6). Catalysed by UDP-glucuronate 4-epimerase: HC341_16435.

Modules complete in this genome
  UDP-GlcA/GalA biosynthesis, UDP-Glc => UDP-GlcA => UDP-GalA (M00999)
